A KEGG organism pathway
Organism: Candidatus Pelagibacter sp. IMCC9063 (Prokaryotes > Bacteria > Alphaproteobacteria > Pelagibacter)
Projected from a reference pathway through KEGG orthologs, so not all of it need apply to this organism.

## Reaction sequence 1
1) L-Aspartate => 4-Phospho-L-aspartate. ATP + L-Aspartate <=> ADP + 4-Phospho-L-aspartate (R00480, EC 2.7.2.4). Catalysed by aspartate kinase: SAR11G3_00144.
2) 4-Phospho-L-aspartate => L-Aspartate 4-semialdehyde. L-Aspartate 4-semialdehyde + Orthophosphate + NADP+ <=> 4-Phospho-L-aspartate + NADPH + H+ (R02291, EC 1.2.1.11). Catalysed by aspartate-semialdehyde dehydrogenase: SAR11G3_00471.
3) L-Aspartate 4-semialdehyde => (2S,4S)-4-Hydroxy-2,3,4,5-tetrahydrodipicolinate. L-Aspartate 4-semialdehyde + Pyruvate <=> (2S,4S)-4-Hydroxy-2,3,4,5-tetrahydrodipicolinate + H2O (R10147, EC 4.3.3.7). Catalysed by 4-hydroxy-tetrahydrodipicolinate synthase: SAR11G3_01176.
4) (2S,4S)-4-Hydroxy-2,3,4,5-tetrahydrodipicolinate => 2,3,4,5-Tetrahydrodipicolinate. 2,3,4,5-Tetrahydrodipicolinate + NAD+ + H2O <=> (2S,4S)-4-Hydroxy-2,3,4,5-tetrahydrodipicolinate + NADH + H+ (R04198, EC 1.17.1.8). Catalysed by 4-hydroxy-tetrahydrodipicolinate reductase: SAR11G3_00433. Alternatively: 2,3,4,5-Tetrahydrodipicolinate + NADP+ + H2O <=> (2S,4S)-4-Hydroxy-2,3,4,5-tetrahydrodipicolinate + NADPH + H+ (R04199, EC 1.17.1.8). Catalysed by 4-hydroxy-tetrahydrodipicolinate reductase: SAR11G3_00433.
5) 2,3,4,5-Tetrahydrodipicolinate => N-Succinyl-2-L-amino-6-oxoheptanedioate. Succinyl-CoA + 2,3,4,5-Tetrahydrodipicolinate + H2O <=> CoA + N-Succinyl-2-L-amino-6-oxoheptanedioate (R04365, EC 2.3.1.117). Catalysed by 2,3,4,5-tetrahydropyridine-2,6-dicarboxylate N-succinyltransferase: SAR11G3_00543.
6) N-Succinyl-2-L-amino-6-oxoheptanedioate <=> N-Succinyl-LL-2,6-diaminoheptanedioate. N-Succinyl-LL-2,6-diaminoheptanedioate + 2-Oxoglutarate <=> N-Succinyl-2-L-amino-6-oxoheptanedioate + L-Glutamate (R04475, EC 2.6.1.17). Catalysed by acetylornithine/N-succinyldiaminopimelate aminotransferase: SAR11G3_00170.
7) N-Succinyl-LL-2,6-diaminoheptanedioate => LL-2,6-Diaminoheptanedioate. N-Succinyl-LL-2,6-diaminoheptanedioate + H2O <=> Succinate + LL-2,6-Diaminoheptanedioate (R02734, EC 3.5.1.18). Catalysed by succinyl-diaminopimelate desuccinylase: SAR11G3_00542.
8) LL-2,6-Diaminoheptanedioate <=> meso-2,6-Diaminoheptanedioate (R02735, EC 5.1.1.7). Catalysed by diaminopimelate epimerase: SAR11G3_00462.
9) meso-2,6-Diaminoheptanedioate => L-Lysine. meso-2,6-Diaminoheptanedioate <=> L-Lysine + CO2 (R00451, EC 4.1.1.20). Catalysed by diaminopimelate decarboxylase: SAR11G3_00509.

## Further reactions
  meso-2,6-Diaminoheptanedioate => UDP-N-acetylmuramoyl-L-alanyl-gamma-D-glutamyl-meso-2,6-diaminopimelate. ATP + UDP-N-acetylmuramoyl-L-alanyl-D-glutamate + meso-2,6-Diaminoheptanedioate <=> ADP + Orthophosphate + UDP-N-acetylmuramoyl-L-alanyl-gamma-D-glutamyl-meso-2,6-diaminopimelate (R02788, EC 6.3.2.13). Catalysed by UDP-N-acetylmuramoyl-L-alanyl-D-glutamate--2,6-diaminopimelate ligase: SAR11G3_00753.
  UDP-N-acetylmuramoyl-L-alanyl-gamma-D-glutamyl-meso-2,6-diaminopimelate => UDP-N-acetylmuramoyl-L-alanyl-D-glutamyl-6-carboxy-L-lysyl-D-alanyl-D-alanine. ATP + UDP-N-acetylmuramoyl-L-alanyl-gamma-D-glutamyl-meso-2,6-diaminopimelate + D-Alanyl-D-alanine <=> ADP + Orthophosphate + UDP-N-acetylmuramoyl-L-alanyl-D-glutamyl-6-carboxy-L-lysyl-D-alanyl-D-alanine (R04617, EC 6.3.2.10). Catalysed by UDP-N-acetylmuramoyl-tripeptide--D-alanyl-D-alanine ligase: SAR11G3_00754.
  L-Homoserine <=> L-Aspartate 4-semialdehyde. L-Homoserine + NAD+ <=> L-Aspartate 4-semialdehyde + NADH + H+ (R01773, EC 1.1.1.3). Catalysed by homoserine dehydrogenase: SAR11G3_01121.
  L-Homoserine <=> L-Aspartate 4-semialdehyde. L-Homoserine + NADP+ <=> L-Aspartate 4-semialdehyde + NADPH + H+ (R01775, EC 1.1.1.3). Catalysed by homoserine dehydrogenase: SAR11G3_01121.

The pathway described above: Lysine biosynthesis - Candidatus Pelagibacter sp. IMCC9063
KEGG pathway pel00300
Class: Metabolism > Amino acid metabolism

## Modules complete in this genome
  Lysine biosynthesis, succinyl-DAP pathway, aspartate => lysine (M00016)
